# Protein homeostasis > ubiquitin-proteasome system > ubiquitin-fold protein conjugation > Cullin-based ubiquitylation complexes > SKP1-CUL1-FBX (SCF) E3 ubiquitin ligase complexes > adaptor protein exchange factor (CAND1)

Organism: Panicum hallii
Source: MapMan bin assignment (PLAZA 5.0)

Genes assigned to this bin (1):
- Pahal.1G049000

Identifier: 19.2.2.8.1.5
Parent bin: Protein homeostasis > ubiquitin-proteasome system > ubiquitin-fold protein conjugation > Cullin-based ubiquitylation complexes > SKP1-CUL1-FBX (SCF) E3 ubiquitin ligase complexes
